16bestgem Ectocarpus fasciculatus MALE: genome-scale metabolic model of Ectocarpus fasciculatus
A metabolic network built with AuReMe; subsystems are MetaCyc pathways.

The model has 2772 reactions, 3270 metabolites and 5103 genes. Metabolites by compartment: cytosol 3217, extracellular 53.

Subsystems (reactions, genes):
- Reactions with no subsystem: 1063, 3457
- palmitate biosynthesis II (type II fatty acid synthase): 31, 47
- PWY-8279: 28, 46
- tetradecanoate biosynthesis (mitochondria): 25, 33
- hydroxylated fatty acid biosynthesis (plants): 22, 26
- tRNA charging: 21, 116
- Ac/N-end rule pathway: 21, 26
- streptorubin B biosynthesis: 20, 32
- ultra-long-chain fatty acid biosynthesis: 20, 15
- mycolate biosynthesis: 18, 47
- protein N-glycosylation initial phase (eukaryotic): 16, 43
- very long chain fatty acid biosynthesis II: 16, 15
- heterolactic fermentation: 14, 71
- tRNA methylation (yeast): 14, 32
- Arg/N-end rule pathway (eukaryotic): 14, 23
- 2-methyl-branched fatty acid beta-oxidation: 14, 23
- purine nucleobases degradation II (anaerobic): 13, 19
- gluconeogenesis I: 12, 75
- Calvin-Benson-Bassham cycle: 12, 54
- gluconeogenesis III: 12, 74
- octanoyl-[acyl-carrier protein] biosynthesis (mitochondria, yeast): 12, 31
- Bifidobacterium shunt: 11, 60
- formaldehyde assimilation III (dihydroxyacetone cycle): 11, 55
- plasmalogen biosynthesis I (aerobic): 11, 27
- glycolysis I (from glucose 6-phosphate): 11, 73
- glycolysis III (from glucose): 11, 70
- phytosterol biosynthesis (plants): 10, 12
- folate transformations I: 10, 20
- Rubisco shunt: 10, 41
- glycolysis II (from fructose 6-phosphate): 10, 70
- C4 photosynthetic carbon assimilation cycle, PEPCK type: 10, 30
- mixed acid fermentation: 10, 37
- superpathway of pyrimidine deoxyribonucleotides de novo biosynthesis (E. coli): 10, 50
- methylaspartate cycle: 10, 42
- docosahexaenoate biosynthesis III (6-desaturase, mammals): 10, 32
- (4Z,7Z,10Z,13Z,16Z)-docosapentaenoate biosynthesis (6-desaturase): 10, 18
- C4 photosynthetic carbon assimilation cycle, NAD-ME type: 9, 31
- 24-epi-campesterol, fucosterol, and clionasterol biosynthesis (diatoms): 9, 12
- methylerythritol phosphate pathway II: 9, 16
- methylerythritol phosphate pathway I: 9, 16
- glycolysis IV (plant cytosol): 9, 59
- gluconeogenesis II (Methanobacterium thermoautotrophicum): 9, 52
- pyridoxal 5'-phosphate salvage II (plants): 9, 11
- folate transformations II: 9, 25
- L-arginine biosynthesis II (acetyl cycle): 9, 23
- flavin biosynthesis I (bacteria and plants): 9, 15
- flavin biosynthesis III (fungi): 9, 15
- palmitoleate biosynthesis I (from (5Z)-dodec-5-enoate): 9, 17
- inositol diphosphates biosynthesis: 8, 7
- TCA cycle III (animals): 8, 27
- N10-formyl-tetrahydrofolate biosynthesis: 8, 25
- L-arginine biosynthesis III (via N-acetyl-L-citrulline): 8, 23
- pyrimidine deoxyribonucleotides de novo biosynthesis I: 8, 50
- phytate degradation II: 8, 2
- isoprene biosynthesis II (engineered): 7, 25
- mevalonate pathway I: 7, 25
- anaerobic energy metabolism (invertebrates, mitochondrial): 7, 38
- C20 prostanoid biosynthesis: 7, 24
- formaldehyde assimilation II (assimilatory RuMP Cycle): 7, 32
- TCA cycle I (prokaryotic): 7, 24
- TCA cycle II (plants and fungi): 7, 27
- glycolysis V (Pyrococcus): 7, 43
- superpathway of glucose and xylose degradation: 7, 49
- formaldehyde assimilation I (serine pathway): 7, 30
- Entner-Doudoroff pathway I: 7, 46
- 3-hydroxypropanoate/4-hydroxybutanate cycle: 7, 50
- adenosine nucleotides degradation I: 7, 21
- L-citrulline biosynthesis: 7, 14
- L-lysine biosynthesis VI: 7, 14
- L-lysine biosynthesis I: 7, 16
- reductive TCA cycle I: 7, 21
- L-histidine biosynthesis: 7, 7
- pyrimidine deoxyribonucleotides biosynthesis from CTP: 7, 40
- pyrimidine deoxyribonucleotides de novo biosynthesis III: 7, 44
- ceramide and sphingolipid recycling and degradation (yeast): 7, 17
- flavin biosynthesis II (archaea): 7, 14
- (S)-lactate fermentation to propanoate, acetate and hydrogen: 7, 29
- photorespiration: 7, 27
- pheomelanin biosynthesis: 7, 2
- thiamine salvage IV (yeast): 7, 7
- protein ubiquitination: 7, 368
- mevalonate pathway IV (archaea): 6, 23
- mevalonate pathway II (archaea): 6, 23
- cholesterol biosynthesis II (via 24,25-dihydrolanosterol): 6, 11
- cholesterol biosynthesis (plants, early side-chain reductase): 6, 12
- L-valine degradation I: 6, 26
- pentose phosphate pathway (non-oxidative branch) II: 6, 28
- glutathione-mediated detoxification I: 6, 47
- ABH and Lewis epitopes biosynthesis from type 1 precursor disaccharide: 6, 2
- 2-carboxy-1,4-naphthoquinol biosynthesis: 6, 6
- L-leucine degradation I: 6, 22
- TCA cycle VIII (Chlamydia): 6, 27
- glycerol degradation to butanol: 6, 40
- 3-phosphoinositide degradation: 6, 31
- anaerobic energy metabolism (invertebrates, cytosol): 6, 24
- L-isoleucine biosynthesis I (from threonine): 6, 13
- fatty acid beta-oxidation I: 6, 34
- L-tryptophan biosynthesis: 6, 12
- L-Ndelta-acetylornithine biosynthesis: 6, 12
- L-lysine biosynthesis II: 6, 13
- L-lysine biosynthesis III: 6, 12
- UMP biosynthesis I: 6, 10
- heme degradation I: 6, 29
- L-glutamine biosynthesis III: 6, 16
- TCA cycle V (2-oxoglutarate synthase): 6, 20
- TCA cycle IV (2-oxoglutarate decarboxylase): 6, 20
- diacylglycerol and triacylglycerol biosynthesis: 6, 54
- ethylene biosynthesis III (microbes): 6, 25
- stachyose degradation: 6, 32
- tetrapyrrole biosynthesis I (from glutamate): 6, 19
- NAD de novo biosynthesis I (from aspartate): 6, 8
- NAD de novo biosynthesis IV (anaerobic): 6, 8
- pyridoxal 5'-phosphate salvage I: 6, 8
- 3,8-divinyl-chlorophyllide a biosynthesis III (aerobic, light independent): 6, 20
- 3,8-divinyl-chlorophyllide a biosynthesis I (aerobic, light-dependent): 6, 20
- serotonin degradation: 6, 48
- molybdopterin biosynthesis: 6, 15
- 8-oxo-(d)GTP detoxification II: 6, 4
- cholesterol biosynthesis (diatoms): 6, 12
- 3-phosphoinositide biosynthesis: 5, 48
- L-isoleucine degradation I: 5, 15
- mevalonate pathway III (archaea): 5, 22
- phosphatidate biosynthesis (yeast): 5, 32
- 1,3-propanediol biosynthesis (engineered): 5, 33
- procollagen hydroxylation and glycosylation: 5, 17
- pentose phosphate pathway (non-oxidative branch): 5, 13
- choline biosynthesis I: 5, 10
- phosphatidylcholine biosynthesis II: 5, 10
- arsenic detoxification (mammals): 5, 0
- cis-vaccenate biosynthesis: 5, 17
- complex N-linked glycan biosynthesis (vertebrates): 5, 21
- heparan sulfate biosynthesis: 5, 17
- chorismate biosynthesis from 3-dehydroquinate: 5, 11
- 1D-myo-inositol hexakisphosphate biosynthesis II (mammalian): 5, 13
- 1D-myo-inositol hexakisphosphate biosynthesis I (from Ins(1,4,5)P3): 5, 3
- 1D-myo-inositol hexakisphosphate biosynthesis V (from Ins(1,3,4)P3): 5, 6
- ethylene biosynthesis V (engineered): 5, 21
- 1-butanol autotrophic biosynthesis (engineered): 5, 36
- Entner-Doudoroff pathway III (semi-phosphorylative): 5, 28
- sphingolipid biosynthesis (plants): 5, 10
- sphingolipid biosynthesis (yeast): 5, 6
- fatty acid elongation -- saturated: 5, 19
- vitamin E biosynthesis (tocopherols): 5, 8
- 5-oxo-L-proline metabolism: 5, 12
- reductive glycine pathway of autotrophic CO2 fixation: 5, 14
- L-ornithine biosynthesis I: 5, 13
- fatty acid beta-oxidation VI (peroxisome): 5, 32
- fatty acid beta-oxidation II (peroxisome): 5, 32
- inosine-5'-phosphate biosynthesis II: 5, 6
- 5-aminoimidazole ribonucleotide biosynthesis I: 5, 24
- mitochondrial NADPH production (yeast): 5, 47
- urea cycle: 5, 15
- indole-3-acetate biosynthesis II: 5, 15
- UMP biosynthesis III: 5, 9
- UMP biosynthesis II: 5, 9
- 3-hydroxypropanoate cycle: 5, 35
- type I lipoteichoic acid biosynthesis (S. aureus): 5, 33
- pyrimidine deoxyribonucleotides de novo biosynthesis IV: 5, 33
- partial TCA cycle (obligate autotrophs): 5, 14
- UTP and CTP dephosphorylation I: 5, 19
- L-methionine biosynthesis II (plants): 5, 9
- sucrose biosynthesis I (from photosynthesis): 5, 43
- folate polyglutamylation: 5, 14
- sucrose degradation II (sucrose synthase): 5, 21
- incomplete reductive TCA cycle: 5, 19
- ppGpp biosynthesis: 5, 29
- sucrose biosynthesis II: 5, 21
- UDP-N-acetyl-D-glucosamine biosynthesis II: 5, 35
- starch biosynthesis: 5, 11
- glutathione-mediated detoxification II: 5, 51
- 3,8-divinyl-chlorophyllide a biosynthesis II (anaerobic): 5, 14
- hydrogen sulfide biosynthesis II (mammalian): 5, 9
- C4 photosynthetic carbon assimilation cycle, NADP-ME type: 5, 19
- 4-amino-2-methyl-5-diphosphomethylpyrimidine biosynthesis II: 5, 11
- spermine and spermidine degradation II: 5, 2
- cholesterol biosynthesis (algae, late side-chain reductase): 5, 10
- starch degradation II: 5, 8
- docosahexaenoate biosynthesis I (lower eukaryotes): 5, 17
- stearate biosynthesis IV: 5, 23
- stearate biosynthesis II (bacteria and plants): 5, 23
- aliphatic glucosinolate biosynthesis, side chain elongation cycle: 5, 0
- anandamide biosynthesis I: 5, 28
- palmitoyl ethanolamide biosynthesis: 5, 34
- ubiquinol-10 biosynthesis (eukaryotic): 5, 22
- D-myo-inositol (1,4,5)-trisphosphate biosynthesis: 4, 32
- L-tryptophan degradation X (mammalian, via tryptamine): 4, 45
- chitin degradation to ethanol: 4, 12
- vitamin K-epoxide cycle: 4, 5
- aerobic respiration II (cytochrome c) (yeast): 4, 49
- aerobic respiration I (cytochrome c): 4, 60
- ascorbate recycling (cytosolic): 4, 8
- PWY1ZNC-1: 4, 8
- phosphopantothenate biosynthesis I: 4, 9
- ubiquinol-8 biosynthesis (prokaryotic): 4, 7
- glycine betaine degradation I: 4, 6
- ubiquinol-9 biosynthesis (eukaryotic): 4, 21
- biosynthesis of Lewis epitopes (H. pylori): 4, 3
- gala-series glycosphingolipids biosynthesis: 4, 19
- 1D-myo-inositol hexakisphosphate biosynthesis IV (Dictyostelium): 4, 8
- L-selenocysteine biosynthesis II (archaea and eukaryotes): 4, 11
- photosynthetic 3-hydroxybutanoate biosynthesis (engineered): 4, 25
- PWY66-429: 4, 29
- tRNA processing: 4, 16
- phospholipases: 4, 20
- phosphatidate metabolism, as a signaling molecule: 4, 21
- flavonoid di-C-glucosylation: 4, 9
- NADH repair: 4, 5
- purine nucleobases degradation I (anaerobic): 4, 9
- S-methyl-5-thio-alpha-D-ribose 1-phosphate degradation I: 4, 11
- formaldehyde oxidation I: 4, 12
- L-valine biosynthesis: 4, 11
- L-isoleucine biosynthesis III: 4, 11
- L-isoleucine biosynthesis II: 4, 10
- L-glutamate degradation V (via hydroxyglutarate): 4, 24
- adenosine nucleotides degradation II: 4, 20
- inosine-5'-phosphate biosynthesis I: 4, 6
- 5-aminoimidazole ribonucleotide biosynthesis II: 4, 24
- superpathway of 5-aminoimidazole ribonucleotide biosynthesis: 4, 24
- D-galactose degradation I (Leloir pathway): 4, 32
- glycogen degradation I: 4, 17
- L-arginine degradation VI (arginase 2 pathway): 4, 18
- L-arginine biosynthesis I (via L-ornithine): 4, 12
- L-arginine biosynthesis IV (archaebacteria): 4, 12
- biotin-carboxyl carrier protein assembly: 4, 24
- L-phenylalanine biosynthesis II: 4, 5
- reactive oxygen species degradation: 4, 61
- sphingosine and sphingosine-1-phosphate metabolism: 4, 17
- L-tyrosine biosynthesis II: 4, 3
- TCA cycle VI (Helicobacter): 4, 12
- glyoxylate cycle: 4, 11
- TCA cycle VII (acetate-producers): 4, 12
- L-methionine biosynthesis I: 4, 10
- homocysteine and cysteine interconversion: 4, 11
- pyrimidine deoxyribonucleotide phosphorylation: 4, 32
- coenzyme A biosynthesis II (eukaryotic): 4, 15
- coenzyme A biosynthesis I (prokaryotic): 4, 15
- diphthamide biosynthesis II (eukaryotes): 4, 11
- dTDP-L-rhamnose biosynthesis: 4, 13
- pyrimidine deoxyribonucleotides de novo biosynthesis II: 4, 44
- formaldehyde oxidation VII (THF pathway): 4, 6
- reductive TCA cycle II: 4, 17
- pyruvate fermentation to propanoate I: 4, 24
- superpathway of glyoxylate cycle and fatty acid degradation: 4, 16
- L-ascorbate biosynthesis I (L-galactose pathway): 4, 11
- guanosine ribonucleotides de novo biosynthesis: 4, 28
- NAD/NADP-NADH/NADPH cytosolic interconversion (yeast): 4, 15
- UDP-N-acetyl-D-galactosamine biosynthesis II: 4, 31
- L-ornithine biosynthesis II: 4, 7
- L-proline biosynthesis I: 4, 11
- toxoflavin biosynthesis: 4, 8
- guanosine nucleotides degradation II: 4, 19
- L-tryptophan degradation XI (mammalian, via kynurenine): 4, 11
- NAD(P)/NADPH interconversion: 4, 52
- NAD salvage pathway V (PNC V cycle): 4, 6
- NAD biosynthesis from 2-amino-3-carboxymuconate semialdehyde: 4, 6
- pyridine nucleotide cycling (plants): 4, 13
- NAD salvage pathway I (PNC VI cycle): 4, 5
- thiamine formation from pyrithiamine and oxythiamine (yeast): 4, 4
- PWY-8187: 4, 13
- L-phenylalanine degradation IV (mammalian, via side chain): 4, 37
- glycogen biosynthesis III (from alpha-maltose 1-phosphate): 4, 22
- heme b biosynthesis I (aerobic): 4, 17
- methylsalicylate degradation: 4, 7
- noradrenaline and adrenaline degradation: 4, 4
- caffeine degradation III (bacteria, via demethylation): 4, 3
- dicranin biosynthesis: 4, 4
- very long chain fatty acid biosynthesis I: 4, 16
- seleno-amino acid biosynthesis (plants): 4, 16
- icosapentaenoate biosynthesis V (8-desaturase, lower eukaryotes): 4, 14
- juniperonate biosynthesis: 4, 14
- icosapentaenoate biosynthesis III (8-desaturase, mammals): 4, 14
- lipoate biosynthesis and incorporation (yeast): 4, 19
- theophylline degradation: 4, 3
- NADPH repair (eukaryotes): 4, 5
- (9Z)-tricosene biosynthesis: 4, 13
- zymosterol biosynthesis: 4, 7
- phospholipid remodeling (phosphatidylethanolamine, yeast): 4, 48
- vitamin E biosynthesis (tocotrienols): 4, 3
- monoacylglycerol metabolism (yeast): 4, 31
- sterol:steryl ester interconversion (yeast): 4, 3
- arachidonate biosynthesis IV (8-detaturase, lower eukaryotes): 4, 15
- sciadonate biosynthesis: 4, 15
- arachidonate biosynthesis V (8-detaturase, mammals): 4, 15
- gondoate biosynthesis (anaerobic): 4, 19
- plasmalogen degradation: 4, 2
- pentachlorophenol degradation: 4, 20
- anandamide biosynthesis II: 4, 14
- 2-arachidonoylglycerol biosynthesis: 4, 13
- phytate degradation I: 4, 9
- stearate biosynthesis I (animals and fungi): 4, 22
- phytol degradation: 4, 38
- propanoate fermentation to 2-methylbutanoate: 3, 8
- glutathione-peroxide redox reactions: 3, 31
- L-carnitine biosynthesis: 3, 6
- cholesterol biosynthesis I: 3, 6
- photosynthesis light reactions: 3, 13
- NADPH to cytochrome c oxidase via plastocyanin: 3, 12
- 2-oxoisovalerate decarboxylation to isobutanoyl-CoA: 3, 9
- phycoerythrobilin biosynthesis I: 3, 4
- phycourobilin biosynthesis: 3, 4
- pentose phosphate pathway (partial): 3, 8
- L-lysine biosynthesis IV: 3, 4
- L-leucine biosynthesis: 3, 6
- ubiquinol-8 biosynthesis (eukaryotic): 3, 7
- phosphatidylcholine biosynthesis III: 3, 4
- phosphatidylcholine biosynthesis IV: 3, 4
- phosphatidylcholine biosynthesis V: 3, 3
- L-methionine salvage from L-homocysteine: 3, 10
- glycine betaine degradation II (mammalian): 3, 5
- ubiquinol-9 biosynthesis (prokaryotic): 3, 19
- fatty acid biosynthesis initiation I: 3, 18
- phosphatidylcholine acyl editing: 3, 42
- complex N-linked glycan biosynthesis (plants): 3, 3
- i antigen and I antigen biosynthesis: 3, 1
- terminal O-glycans residues modification (via type 2 precursor disaccharide): 3, 1
- trans-lycopene biosynthesis II (oxygenic phototrophs and green sulfur bacteria): 3, 8
- L-phenylalanine degradation III: 3, 13
- D-myo-inositol (1,3,4)-trisphosphate biosynthesis: 3, 11
- D-myo-inositol (3,4,5,6)-tetrakisphosphate biosynthesis: 3, 4
- D-myo-inositol (1,4,5,6)-tetrakisphosphate biosynthesis: 3, 4
- 1D-myo-inositol hexakisphosphate biosynthesis III (Spirodela polyrrhiza): 3, 5
- phosphatidylethanolamine biosynthesis II: 3, 9
- type IV lipoteichoic acid biosynthesis (S. pneumoniae): 3, 8
- phosphatidylcholine biosynthesis I: 3, 11
- choline biosynthesis III: 3, 7
- UDP-alpha-D-glucuronate biosynthesis (from myo-inositol): 3, 3
- superpathway of phospholipid biosynthesis II (plants): 3, 6
- 2-oxoglutarate decarboxylation to succinyl-CoA: 3, 8
- Entner-Doudoroff pathway II (non-phosphorylative): 3, 15
- ceramide de novo biosynthesis: 3, 6
- D-myo-inositol (1,4,5)-trisphosphate degradation: 3, 18
- chitin degradation I (archaea): 3, 7
- beta-(1,4)-mannan degradation: 3, 8
- L-asparagine degradation III (mammalian): 3, 10
- urate conversion to allantoin I: 3, 4
- flavonoid biosynthesis: 3, 9
- naringenin biosynthesis (engineered): 3, 9
- L-tyrosine degradation I: 3, 13
- plastoquinol-9 biosynthesis I: 3, 8
- drosopterin and aurodrosopterin biosynthesis: 3, 5
- L-histidine degradation III: 3, 5
- gamma-glutamyl cycle: 3, 10
- pentose phosphate pathway (oxidative branch) I: 3, 16
- ethanol degradation II: 3, 21
- ethanol degradation IV: 3, 30
- pyruvate fermentation to isobutanol (engineered): 3, 7
- L-isoleucine biosynthesis IV: 3, 9
- ketogenesis: 3, 15
- oleate beta-oxidation: 3, 16
- fatty acid beta-oxidation (peroxisome, yeast): 3, 15
- S-adenosyl-L-methionine cycle II: 3, 5
- S-adenosyl-L-methionine salvage I: 3, 4
- L-cysteine biosynthesis VI (reverse transsulfuration): 3, 9
- glyphosate degradation III: 3, 12
- (aminomethyl)phosphonate degradation: 3, 12
- adenosine ribonucleotides de novo biosynthesis: 3, 30
- adenosine deoxyribonucleotides de novo biosynthesis II: 3, 25
- putrescine biosynthesis II: 3, 3
- L-arginine degradation IV (arginine decarboxylase/agmatine deiminase pathway): 3, 3
- inosine-5'-phosphate biosynthesis III: 3, 6
- L-alanine degradation II (to D-lactate): 3, 12
- superpathway of fermentation (Chlamydomonas reinhardtii): 3, 12
- L-arginine degradation I (arginase pathway): 3, 11
- nitric oxide biosynthesis II (mammals): 3, 4
- dipicolinate biosynthesis: 3, 9
- ectoine biosynthesis: 3, 7
- L-homoserine biosynthesis: 3, 7
- glyoxylate assimilation: 3, 26
- cardiolipin biosynthesis I: 3, 5
- CDP-diacylglycerol biosynthesis I: 3, 33
- chitin biosynthesis: 3, 15
- chondroitin sulfate biosynthesis: 3, 12
- L-phenylalanine biosynthesis I: 3, 9
- L-tyrosine biosynthesis I: 3, 8
- L-tyrosine biosynthesis III: 3, 3
- UTP and CTP de novo biosynthesis: 3, 35
- UTP and CTP dephosphorylation II: 3, 6
- taurine biosynthesis II: 3, 5
- taurine biosynthesis I: 3, 2
- pyrimidine ribonucleosides salvage I: 3, 16
- nucleoside and nucleotide degradation (archaea): 3, 19
- Fe(II) oxidation: 3, 55
- PWY-5386-1: 3, 14
- guanosine deoxyribonucleotides de novo biosynthesis II: 3, 25
- dTMP de novo biosynthesis (mitochondrial): 3, 12
- tetrahydrofolate biosynthesis: 3, 9
- diphthamide biosynthesis I (archaea): 3, 6
- pyridoxal 5'-phosphate biosynthesis I: 3, 12
- thiazole component of thiamine diphosphate biosynthesis I: 3, 12
- methyl ketone biosynthesis (engineered): 3, 23
- stellatic acid biosynthesis: 3, 31
- formate assimilation into 5,10-methylenetetrahydrofolate: 3, 5
- reductive acetyl coenzyme A pathway I (homoacetogenic bacteria): 3, 5
- bisabolene biosynthesis (engineered): 3, 33
- all-trans-farnesol biosynthesis: 3, 33
- mannitol cycle: 3, 6
- sucrose degradation III (sucrose invertase): 3, 10
- sucrose degradation IV (sucrose phosphorylase): 3, 13
- D-sorbitol degradation I: 3, 5
- D-galactose detoxification: 3, 29
- glycine cleavage: 3, 11
- glycine biosynthesis II: 3, 11
- glucose and glucose-1-phosphate degradation: 3, 18
- glycogen degradation II: 3, 13
- L-ascorbate biosynthesis IV (animals, D-glucuronate pathway): 3, 7
- D-glucuronate degradation I: 3, 6
- PWY-8142: 3, 9
- glycogen biosynthesis I (from ADP-D-Glucose): 3, 9
- glycogen biosynthesis II (from UDP-D-Glucose): 3, 6
- glycine betaine degradation III: 3, 5
- 6-hydroxymethyl-dihydropterin diphosphate biosynthesis IV (Plasmodium): 3, 3
- 6-hydroxymethyl-dihydropterin diphosphate biosynthesis I: 3, 2
- 6-hydroxymethyl-dihydropterin diphosphate biosynthesis III (Chlamydia): 3, 7
- guanosine nucleotides degradation III: 3, 16
- heme b biosynthesis II (oxygen-independent): 3, 11
- inosine 5'-phosphate degradation: 3, 17
- nicotine biosynthesis: 3, 4
- superpathway of nicotine biosynthesis: 3, 4
- UDP-N-acetyl-D-glucosamine biosynthesis I: 3, 13
- UDP-N-acetyl-D-galactosamine biosynthesis III: 3, 10
- leukotriene biosynthesis: 3, 5
- GDP-mannose biosynthesis: 3, 9
- L-dopa and L-dopachrome biosynthesis: 3, 2
- NAD salvage pathway II (PNC IV cycle): 3, 4
- aerobic respiration III (alternative oxidase pathway): 3, 45
- tetrapyrrole biosynthesis II (from glycine): 3, 6
- L-proline biosynthesis III: 3, 11
- coenzyme A biosynthesis III (archaea): 3, 14
- L-serine biosynthesis I: 3, 7
- cardiolipin biosynthesis III: 3, 4
- cardiolipin biosynthesis II: 3, 4
- phenylethanol biosynthesis: 3, 31
- succinate to cytochrome c oxidase via plastocyanin: 3, 13
- heme b biosynthesis V (aerobic): 3, 13
- methylhalides biosynthesis (plants): 3, 1
- 8-oxo-(d)GTP detoxification I: 3, 3
- dermatan sulfate biosynthesis: 3, 1
- assimilatory sulfate reduction III: 3, 8
- xyloglucan degradation II (exoglucanase): 3, 8
- L-ascorbate degradation III: 3, 4
- thiamine diphosphate biosynthesis III (Staphylococcus): 3, 4
- NADH repair (prokaryotes): 3, 4
- NADPH repair (prokaryotes): 3, 4
- docosahexaenoate biosynthesis IV (4-desaturase, mammals): 3, 8
- ergosterol biosynthesis II: 3, 7
- L-proline degradation I: 3, 3
- ubiquinol-6 biosynthesis from 4-aminobenzoate (yeast): 3, 7
- phospholipid remodeling (phosphatidylcholine, yeast): 3, 30
- hypoglycin biosynthesis: 3, 3
- triacylglycerol degradation: 3, 36
- (4Z,7Z,10Z,13Z,16Z)-docosa-4,7,10,13,16-pentaenoate biosynthesis II (4-desaturase): 3, 7
- sulfide oxidation IV (metazoa): 3, 9
- phospholipid desaturation: 3, 2
- heme b biosynthesis IV (Gram-positive bacteria): 3, 13
- protein S-nitrosylation and denitrosylation: 3, 2
- arsenic detoxification (yeast): 3, 3
- arsenate detoxification I: 3, 6
- succinate to chytochrome c oxidase via cytochrome c6: 3, 13
- 5'-deoxyadenosine degradation II: 3, 3
- formaldehyde oxidation II (glutathione-dependent): 3, 2
- guanosine nucleotides degradation I: 3, 16
- 9-lipoxygenase and 9-allene oxide synthase pathway: 3, 4
- sucrose degradation V (sucrose alpha-glucosidase): 3, 19
- ubiquinol-6 biosynthesis from 4-hydroxybenzoate (eukaryotic): 3, 7
- ubiquinol-7 biosynthesis (eukaryotic): 3, 7
- ubiquinol-7 biosynthesis (prokaryotic): 3, 7
- ubiquinol-10 biosynthesis (prokaryotic): 3, 19
- pyruvate decarboxylation to acetyl CoA: 3, 19
- H. pylori 26695 O-antigen biosynthesis: 3, 1
- L-tyrosine degradation III: 3, 11
- (S)-reticuline biosynthesis I: 3, 12
- dopamine degradation: 3, 11
- thiamine diphosphate biosynthesis IV (eukaryotes): 3, 4
- 2'-deoxymugineic acid phytosiderophore biosynthesis: 2, 2
- glycerol-3-phosphate shuttle: 2, 10
- Spodoptera littoralis pheromone biosynthesis: 2, 3
- even iso-branched-chain fatty acid biosynthesis: 2, 7
- phytochromobilin biosynthesis: 2, 2
- butanol and isobutanol biosynthesis (engineered): 2, 2
- assimilatory sulfate reduction I: 2, 3
- ascorbate glutathione cycle: 2, 5
- L-lysine degradation II (L-pipecolate pathway): 2, 3
- L-lysine biosynthesis V: 2, 3
- L-lysine degradation XI (mammalian): 2, 3
- L-lysine degradation V: 2, 4
- phosphopantothenate biosynthesis III (archaebacteria): 2, 6
- 3-methylbutanol biosynthesis (engineered): 2, 2
- 2-amino-3-carboxymuconate semialdehyde degradation to glutaryl-CoA: 2, 4
- 2-methylcitrate cycle I: 2, 3
- 2-methylcitrate cycle II: 2, 3
- alkylnitronates degradation: 2, 7
- cobalamin salvage (eukaryotic): 2, 3
- wax esters biosynthesis II: 2, 29
- protein O-mannosylation III (mammals, core M3): 2, 6
- protein O-mannosylation I (yeast): 2, 6
- protein O-mannosylation II (mammals, core M1 and core M2): 2, 6
- mucin core 1 and core 2 O-glycosylation: 2, 19
- stachyose biosynthesis: 2, 3
- lychnose and isolychnose biosynthesis: 2, 3
- stellariose and mediose biosynthesis: 2, 3
- glycosaminoglycan-protein linkage region biosynthesis: 2, 12
- galactolipid biosynthesis I: 2, 7
- plastoquinol-9 biosynthesis II: 2, 7
- tRNA splicing I: 2, 15
- cell-surface glycoconjugate-linked phosphocholine biosynthesis: 2, 7
- GDP-L-fucose biosynthesis II (from L-fucose): 2, 2
- poly(ribitol phosphate) wall teichoic acid biosynthesis II (S. aureus): 2, 2
- poly(ribitol phosphate) wall teichoic acid biosynthesis I (B. subtilis): 2, 2
- L-selenocysteine biosynthesis I (bacteria): 2, 9
- anteiso-branched-chain fatty acid biosynthesis: 2, 7
- odd iso-branched-chain fatty acid biosynthesis: 2, 7
- 3-dehydroquinate biosynthesis I: 2, 9
- ethylmalonyl-CoA pathway: 2, 8
- acetyl-CoA fermentation to butanoate: 2, 8
- superpathway of fatty acid biosynthesis initiation (E. coli): 2, 19
- fructose 2,6-bisphosphate biosynthesis: 2, 9
- D-myo-inositol-5-phosphate metabolism: 2, 17
- protein N-glycosylation processing phase (plants and animals): 2, 5
- (1,4)-beta-D-xylan degradation: 2, 75
- urate conversion to allantoin III: 2, 2
- urate conversion to allantoin II: 2, 2
- rosmarinic acid biosynthesis I: 2, 8
- coumarins biosynthesis (engineered): 2, 1
- xanthohumol biosynthesis: 2, 4
- erythro-tetrahydrobiopterin biosynthesis I: 2, 2
- threo-tetrahydrobiopterin biosynthesis: 2, 2
- ethylene biosynthesis I (plants): 2, 2
- S-methyl-5'-thioadenosine degradation I: 2, 2
- hopanoid biosynthesis (bacteria): 2, 2
- diploterol and cycloartenol biosynthesis: 2, 2
- superpathway of glycolysis and the Entner-Doudoroff pathway: 2, 7
- ethanol degradation III: 2, 16
- 2-deoxy-D-ribose degradation II: 2, 8
- pyruvate fermentation to (S)-acetoin: 2, 4
- pyruvate fermentation to (R)-acetoin I: 2, 4
- pyruvate fermentation to butanoate: 2, 15
- 2-methylpropene degradation: 2, 15
- (R)- and (S)-3-hydroxybutanoate biosynthesis (engineered): 2, 15
- L-lysine fermentation to acetate and butanoate: 2, 9
- pyruvate fermentation to butanol I: 2, 15
- crotonate fermentation (to acetate and cyclohexane carboxylate): 2, 15
- methyl tert-butyl ether degradation: 2, 15
- pyruvate fermentation to butanol II (engineered): 2, 15
- glutaryl-CoA degradation: 2, 15
- pyruvate fermentation to hexanol (engineered): 2, 15
- L-cysteine biosynthesis I: 2, 9
- mycobactin biosynthesis: 2, 2
- 4-aminobenzoate biosynthesis: 2, 3
- purine ribonucleosides degradation: 2, 8
- adenine and adenosine salvage III: 2, 8
- L-methionine degradation I (to L-homocysteine): 2, 3
- adenine salvage: 2, 2
- sulfate activation for sulfonation: 2, 6
- adenosine deoxyribonucleotides de novo biosynthesis: 2, 25
- L-arginine degradation III (arginine decarboxylase/agmatinase pathway): 2, 3
- putrescine biosynthesis I: 2, 3
- PWY-8188: 2, 9
- acetylene degradation: 2, 7
- ethanolamine utilization: 2, 7
- trehalose degradation VI (periplasmic): 2, 8
- flavonoid biosynthesis (in equisetum): 2, 8
- spermidine biosynthesis III: 2, 5
- L-arginine degradation VII (arginase 3 pathway): 2, 8
- putrescine biosynthesis III: 2, 13
- L-tryptophan degradation VI (via tryptamine): 2, 15
- psilocybin biosynthesis: 2, 5
- L-aspartate degradation II: 2, 12
- platensimycin biosynthesis: 2, 6
- grixazone biosynthesis: 2, 6
- spermidine biosynthesis II: 2, 6
- 3-dehydroquinate biosynthesis II (archaea): 2, 6
- L-methionine biosynthesis IV: 2, 6
- norspermidine biosynthesis: 2, 6
- cremeomycin biosynthesis: 2, 6
- uracil degradation I (reductive): 2, 2
- L-isoleucine biosynthesis V: 2, 8
- superoxide radicals degradation: 2, 32
- CMP phosphorylation: 2, 30
- creatinine degradation I: 2, 2
- L-cysteine biosynthesis III (from L-homocysteine): 2, 6
- pyrimidine deoxyribonucleosides salvage: 2, 10
- pyrimidine deoxyribonucleosides degradation: 2, 5
- pyrimidine ribonucleosides degradation: 2, 5
- ribitol degradation: 2, 2
- xylitol degradation: 2, 5
- purine deoxyribonucleosides salvage: 2, 19
- biotin biosynthesis from 8-amino-7-oxononanoate I: 2, 4
- guanosine deoxyribonucleotides de novo biosynthesis I: 2, 25
- dolichol and dolichyl phosphate biosynthesis: 2, 2
- dTDP-L-daunosamine biosynthesis: 2, 6
- dTDP-4-O-demethyl-beta-L-noviose biosynthesis: 2, 6
- dTDP-N-acetylthomosamine biosynthesis: 2, 7
- thiazole component of thiamine diphosphate biosynthesis II: 2, 4
- enterobactin biosynthesis: 2, 2
- polyphosphate metabolism: 2, 4
- flavin biosynthesis IV (mammalian): 2, 5
- methyl phomopsenoate biosynthesis: 2, 11
- nitrate reduction II (assimilatory): 2, 5
- iron reduction and absorption: 2, 15
- trans, trans-farnesyl diphosphate biosynthesis: 2, 31
- lacto-series glycosphingolipids biosynthesis: 2, 2
- tetrahydrofolate salvage from 5,10-methenyltetrahydrofolate: 2, 5
- GDP-D-rhamnose biosynthesis: 2, 3
- GDP-6-deoxy-D-talose biosynthesis: 2, 3
- UDP-alpha-D-glucose biosynthesis I: 2, 13
- trehalose degradation II (cytosolic): 2, 10
- GDP-glucose biosynthesis: 2, 12
- trehalose degradation V: 2, 12
- sorbitol biosynthesis II: 2, 7
- GABA shunt: 2, 4
- L-glutamate degradation XI (reductive Stickland reaction): 2, 9
- PWY-8346: 2, 6
- ammonia assimilation cycle II: 2, 10
- ammonia assimilation cycle I: 2, 9
- glutathione biosynthesis: 2, 4
- glycerol degradation I: 2, 6
- creatine biosynthesis: 2, 2
- D-xylose degradation IV: 2, 3
- L-arabinose degradation IV: 2, 3
- glycolate and glyoxylate degradation II: 2, 2
- glycerophosphodiester degradation: 2, 19
- methylglyoxal degradation I: 2, 10
- mono-trans, poly-cis decaprenyl phosphate biosynthesis: 2, 33
- guanine and guanosine salvage II: 2, 4
- 6-hydroxymethyl-dihydropterin diphosphate biosynthesis II (Methanocaldococcus): 2, 1
- tetrahydromethanopterin biosynthesis: 2, 1
- tetrahydrofolate biosynthesis II: 2, 3
- L-methionine biosynthesis III: 2, 2
- L-threonine biosynthesis: 2, 3
- ferrichrome A biosynthesis: 2, 9
- 3-hydroxy-4-methyl-anthranilate biosynthesis I: 2, 11
- L-tryptophan degradation to 2-amino-3-carboxymuconate semialdehyde: 2, 11
- 3-hydroxy-4-methyl-anthranilate biosynthesis II: 2, 11
- traumatin and (Z)-3-hexen-1-yl acetate biosynthesis: 2, 3
- crotonyl-CoA/ethylmalonyl-CoA/hydroxybutyryl-CoA cycle (engineered): 2, 10
- beta-1,4-D-mannosyl-N-acetyl-D-glucosamine degradation: 2, 7
- 1,5-anhydrofructose degradation: 2, 8
- propanoyl CoA degradation I: 2, 18
- mRNA capping I: 2, 5
- phosphatidylinositol biosynthesis I (bacteria): 2, 17
- myo-inositol biosynthesis: 2, 10
- myo-, chiro- and scyllo-inositol degradation: 2, 5
- streptomycin biosynthesis: 2, 12
- myo-inositol degradation I: 2, 8
- NAD phosphorylation and dephosphorylation: 2, 11
- NAD phosphorylation and transhydrogenation: 2, 11
- peptidoglycan recycling I: 2, 8
- CMP-N-acetylneuraminate biosynthesis I (eukaryotes): 2, 1
- nitrate reduction V (assimilatory): 2, 9
- hydroxymethylpyrimidine salvage: 2, 3
- L-citrulline degradation: 2, 2
- superpathway of ornithine degradation: 2, 6
- Methanobacterium thermoautotrophicum biosynthetic metabolism: 2, 4
- CO2 fixation into oxaloacetate (anaplerotic): 2, 8
- L-cysteine biosynthesis IX (Trichomonas vaginalis): 2, 6
- phosphatidylglycerol biosynthesis II (non-plastidic): 2, 3
- phosphatidylglycerol biosynthesis I (plastidic): 2, 3
- pyruvate fermentation to acetate II: 2, 6
- phosphatidylethanolamine biosynthesis I: 2, 7
- starch degradation V: 2, 8
- L-cysteine biosynthesis VII (from S-sulfo-L-cysteine): 2, 4
- beta-alanine biosynthesis II: 2, 3
- pseudouridine degradation: 2, 1
- 4-amino-2-methyl-5-diphosphomethylpyrimidine biosynthesis: 2, 4
- pyruvate fermentation to acetate V: 2, 6
- (R)-cysteate degradation: 2, 5
- glycerol-3-phosphate to fumarate electron transfer: 2, 10
- canavanine biosynthesis: 2, 3
- palmitoleate biosynthesis IV (fungi and animals): 2, 12